Organism: Manihot esculenta
Source: MapMan bin assignment (MapMan store resource 540)

Subgroup 1 (7):
LOC110601904, LOC110609784, LOC110615970, LOC110618744, LOC110628126, LOC110629955, manes.s034500

Subgroup 2 (11):
LOC110630072, LOC110619506, LOC110618023, LOC110630805, manes.15g139300, LOC110601759, LOC110604595, LOC110624278, LOC110627934, LOC110616117, LOC110627321

Subgroup 3 (4):
LOC110608556, LOC110621429, manes.18g100200, LOC110622439

MapMan bin: Protein modification > phosphorylation > TKL protein kinase superfamily > LRR-X protein kinase families
Identifier: 18.4.1.10
Parent bin: Protein modification > phosphorylation > TKL protein kinase superfamily
Child terms with annotated genes: Protein modification > phosphorylation > TKL protein kinase superfamily > LRR-X protein kinase families > protein kinase (LRR-Xa) (7); Protein modification > phosphorylation > TKL protein kinase superfamily > LRR-X protein kinase families > protein kinase (LRR-Xb) (11); Protein modification > phosphorylation > TKL protein kinase superfamily > LRR-X protein kinase families > protein kinase (LRR-Xc) (4)
